Pentose phosphate pathway in Paraburkholderia lycopersici

Class: Carbohydrate degradation. Proteins placed by automatic annotation (unreviewed entries).

Sub-pathway: D-ribose 5-phosphate from D-ribulose 5-phosphate (non-oxidative stage)
Step 1 of 1: ribose-5-phosphate isomerase (EC 5.3.1.6). Genes: rpiA (SAMN05421548_106120, A0A1G6L667)
  aldehydo-D-ribose 5-phosphate = D-ribulose 5-phosphate [RHEA:14657]

Sub-pathway: D-glyceraldehyde 3-phosphate and beta-D-fructose 6-phosphate from D-ribose 5-phosphate and D-xylulose 5-phosphate (non-oxidative stage)
Step 2 of 3: transaldolase (EC 2.2.1.2). Genes: tal (SAMN05421548_114116, A0A1G6S341)
  D-sedoheptulose 7-phosphate + D-glyceraldehyde 3-phosphate = D-erythrose 4-phosphate + beta-D-fructose 6-phosphate [RHEA:17053]

Sub-pathway: D-ribulose 5-phosphate from D-glucose 6-phosphate (oxidative stage)
Step 1 of 3: glucose-6-phosphate dehydrogenase (NADP(+)) (EC 1.1.1.49); glucose-6-phosphate dehydrogenase [NAD(P)(+)] (EC 1.1.1.363). Genes: zwf (SAMN05421548_10220, A0A1G6H9R0), zwf (SAMN05421548_10550, A0A1G6K029), zwf (SAMN05421548_14823, A0A1G7CXU6)
  D-glucose 6-phosphate + NADP(+) = 6-phospho-D-glucono-1,5-lactone + NADPH + H(+) [RHEA:15841]
Step 2 of 3: 6-phosphogluconolactonase (EC 3.1.1.31). Genes: pgl (SAMN05421548_10551, A0A1G6K066)
  6-phospho-D-glucono-1,5-lactone + H2O = 6-phospho-D-gluconate + H(+) [RHEA:12556]
Step 3 of 3: phosphogluconate dehydrogenase (NADP(+)-dependent, decarboxylating) (EC 1.1.1.44). Genes: SAMN05421548_104144 (A0A1G6J4H5)
  6-phospho-D-gluconate + NADP(+) = D-ribulose 5-phosphate + CO2 + NADPH [RHEA:10116]
